# Lipid metabolism > glycerolipid metabolism > phosphatidylcholine biosynthesis

Organism: Spirodela polyrhiza
Source: MapMan bin assignment (MapMan store resource 545)

Lipid metabolism > glycerolipid metabolism > phosphatidylcholine biosynthesis > phospho-base N-methyltransferase (1):
spipo8g0069500

Lipid metabolism > glycerolipid metabolism > phosphatidylcholine biosynthesis > phosphotidyl-base N-methyltransferase (1):
- spipo28g0011600

Lipid metabolism > glycerolipid metabolism > phosphatidylcholine biosynthesis > CTP:phosphorylcholine cytidylyltransferase (2):
- spipo13g0054600
- spipo5g0070600

Lipid metabolism > glycerolipid metabolism > phosphatidylcholine biosynthesis > aminoalcohol phosphotransferase (2):
- spipo16g0036700
- spipo1g0032500

Lipid metabolism > glycerolipid metabolism > phosphatidylcholine biosynthesis > choline homeostasis (4):
- spipo21g0030200
- spipo21g0016000
- spipo21g0030300
- spipo0g0111300

Lipid metabolism > glycerolipid metabolism > phosphatidylcholine biosynthesis > acyl-CoA:lysophosphatidylcholine acyltransferase (1):
spipo17g0017700

Lipid metabolism > glycerolipid metabolism > phosphatidylcholine biosynthesis > phosphatidylcholine:diacylglycerol cholinephosphotransferase (PDCT) (1):
- spipo6g0000100

Identifier: 5.2.5
Parent bin: Lipid metabolism > glycerolipid metabolism
Child terms with annotated genes: Lipid metabolism > glycerolipid metabolism > phosphatidylcholine biosynthesis > phospho-base N-methyltransferase (1); Lipid metabolism > glycerolipid metabolism > phosphatidylcholine biosynthesis > phosphotidyl-base N-methyltransferase (1); Lipid metabolism > glycerolipid metabolism > phosphatidylcholine biosynthesis > CTP:phosphorylcholine cytidylyltransferase (2); Lipid metabolism > glycerolipid metabolism > phosphatidylcholine biosynthesis > aminoalcohol phosphotransferase (2); Lipid metabolism > glycerolipid metabolism > phosphatidylcholine biosynthesis > choline homeostasis (4); Lipid metabolism > glycerolipid metabolism > phosphatidylcholine biosynthesis > acyl-CoA:lysophosphatidylcholine acyltransferase (1); Lipid metabolism > glycerolipid metabolism > phosphatidylcholine biosynthesis > phosphatidylcholine:diacylglycerol cholinephosphotransferase (PDCT) (1)
